Siroheme biosynthesis in Uncinocarpus reesii 1704

Class: Porphyrin-containing compound metabolism. Proteins placed by automatic annotation (unreviewed entries).

Sub-pathway: precorrin-2 from uroporphyrinogen III
Step 1 of 1: uroporphyrinogen-III C-methyltransferase (EC 2.1.1.107); precorrin-2 dehydrogenase (EC 1.3.1.76). Genes: UREG_00507 (C4JE83)
  uroporphyrinogen III + 2 S-adenosyl-L-methionine = precorrin-2 + 2 S-adenosyl-L-homocysteine + H(+) [RHEA:32459]
  precorrin-2 + NAD(+) = sirohydrochlorin + NADH + 2 H(+) [RHEA:15613]

Sub-pathway: sirohydrochlorin from precorrin-2
Step 1 of 1: precorrin-2 dehydrogenase (EC 1.3.1.76). Genes: UREG_06259 (C4JX86)
  precorrin-2 + NAD(+) = sirohydrochlorin + NADH + 2 H(+) [RHEA:15613]
